Organism: Fragaria vesca
Source: MapMan bin assignment (PLAZA 5.0)

Genes assigned to this bin (1):
- FvH4_6g44370

MapMan bin: Photosynthesis > photophosphorylation > cytochrome b6/f complex > Rieske iron-sulfur component PetC
Identifier: 1.1.2.3
Parent bin: Photosynthesis > photophosphorylation > cytochrome b6/f complex
